Organism: Metschnikowia bicuspidata var. bicuspidata NRRL YB-4993. Proteins placed by automatic annotation (unreviewed entries).

Sub-pathway: CDP-diacylglycerol from sn-glycerol 3-phosphate
Step 3 of 3: phosphatidate cytidylyltransferase (EC 2.7.7.41). Genes: METBIDRAFT_78341 (A0A1A0HBG8)
  a 1,2-diacyl-sn-glycero-3-phosphate + CTP + H(+) = a CDP-1,2-diacyl-sn-glycerol + diphosphate [RHEA:16229]

Not placed at a step:
Other members. Genes: METBIDRAFT_76854 (A0A1A0HIV2)

Pathway: CDP-diacylglycerol biosynthesis (phospholipid metabolism) in Metschnikowia bicuspidata var. bicuspidata NRRL YB-4993.
